LOC106301393 targets
Brassica oleracea, PlantRegMap

Product: heat stress transcription factor C-1
Method: promoter motif matches that lie in conserved elements or pass the FunTFBS conservation filter

Targets with a functional binding site (FunTFBS) (24):
LOC106331734, LOC106317440, LOC106344994, LOC106320283, LOC106331934, LOC106316310, LOC106300285, LOC106313139, LOC106344023, LOC106301670, LOC106309654, LOC106312436, LOC106311986, LOC106312437, LOC106325970, LOC106295475, LOC106307043, LOC106310363, LOC106294695, LOC106337787, LOC106294764, LOC106307128, LOC106344660, LOC106292588

Targets with a motif in a conserved element (192):
LOC106331953, LOC106303510, LOC106317870, LOC106331757, LOC106313352, LOC106307414, LOC106316497, LOC106341926, LOC106312537, LOC106295925, LOC106312451, LOC106315886, LOC106334158, LOC106292801, orf117a, LOC106295206, LOC106329430, LOC106328697, LOC106319887, LOC106342030, LOC106310586, LOC106294586, LOC106317620, LOC106310016, LOC106301212,
LOC106329398, LOC106336733, LOC106300068, LOC106335973, LOC106326787, LOC106328076, LOC106324757, LOC106304327, LOC106312300, LOC106310229, LOC106317619, LOC106324989, LOC106332224, LOC106294389, LOC106304067, LOC106305831, LOC106335301, LOC106307062, LOC106343965, LOC106342911, TRNAN-GUU, LOC106343358, LOC106342557, LOC106339484, LOC106302269,
LOC106327772, LOC106313227, LOC106314538, LOC106309669, LOC106293502, LOC106336792, LOC106333304, LOC106303805, LOC106311639, LOC106293673, LOC106342047, LOC106336430, LOC106300744, LOC106319165, LOC106323677, LOC106323833, LOC106341975, LOC106336778, LOC106303996, LOC106311967, LOC106330209, LOC106301118, LOC106339730, LOC106344832, LOC106298579,
LOC106294141, LOC106319576, LOC106327313, LOC106317809, LOC106330013, LOC106327324, LOC106326280, LOC106300420, LOC106306184, LOC106296298, LOC106343207, LOC106326389, LOC106312030, LOC106334416, LOC106331029, LOC106334861, LOC106334840, TRNAL-CAG, LOC106298546, LOC106304981, LOC106295984, LOC106327705, LOC106344393, LOC106318598, LOC106323598,
LOC106299459, LOC106315509, LOC106294125, LOC106307340, LOC106301418, LOC106323138, LOC106292313, LOC106335611, LOC106296086, LOC106298469, LOC106337008, LOC106338553, LOC106317421, LOC106309795, LOC106306612, LOC106319618, LOC106307892, LOC106341862, LOC106293334, LOC106336409, LOC106297507, LOC106325141, nad1, LOC106307865, LOC106306522,
LOC106301884, LOC106303685, LOC106310036, LOC106328652, LOC106306261, LOC106305516, LOC106314490, LOC106323735, LOC106342348, LOC106307905, LOC106334270, LOC106319203, LOC106320883, LOC106328419, LOC106292884, LOC106307274, LOC106301586, LOC106302123, LOC106304730, LOC106307876, LOC106324783, LOC106335571, LOC106306654, LOC106334630, LOC106314478,
LOC106293688, LOC106322612, LOC106331758, TRNAK-CUU, LOC106332069, LOC106309368, LOC106331806, LOC106309667, LOC106305997, LOC106312092, LOC106308348, LOC106341723, LOC106307762, LOC106315938, LOC106326312, LOC106329075, LOC106311531, LOC106298460, LOC106307174, LOC106296492, LOC106336262, LOC106322696, LOC106301153, LOC106320430, LOC106310817,
LOC106335662, LOC106329091, LOC106336013, LOC106324805, LOC106343248, LOC106312104, TRNAE-UUC, LOC106295793, LOC106320078, LOC106298699, LOC106342802, LOC106294287, LOC106334710, LOC106294657, LOC106342832, LOC106329283, LOC106314102
